AGORA2 Helicobacter hepaticus ATCC 51449: Lysine metabolism
Organism: Helicobacter hepaticus ATCC 51449
6 reactions and 5 genes.
Reactions are grouped by the subsystem they have in other AGORA2 strains.

1. L-2-Amino-6-oxopimelate conversion to 2,3,4,5-Tetrahydrodipicolinate (spontaneous)
   L-2-Amino-6-oxopimelate => H2O + H+ + 2,3,4,5-Tetrahydrodipicolinate  (cytoplasm)
   MetaNetX MNXR15641

2. tetrahydrodipicolinate succinylase, EC 2.3.1.117
   H2O + Succinyl-CoA + 2,3,4,5-Tetrahydrodipicolinate => CoA + N-Succinyl-2-L-amino-6-oxoheptanedioate  (cytoplasm)
   Genes: HH_RS03570
   MetaNetX MNXR5036

3. succinyl-diaminopimelate desuccinylase, EC 3.5.1.18
   H2O + N-Succinyl-LL-2,6-diaminoheptanedioate => LL-2,6-Diaminoheptanedioate + Succinate  (cytoplasm)
   Genes: HH_RS08710
   MetaNetX MNXR4792

4. diaminopimelate epimerase, EC 5.1.1.7
   LL-2,6-Diaminoheptanedioate <=> meso-2,6-Diaminoheptanedioate  (cytoplasm)
   Genes: HH_RS08220
   MetaNetX MNXR1432

5. diaminopimelate decarboxylase, EC 4.1.1.20
   meso-2,6-Diaminoheptanedioate + H+ => CO2 + L-lysine  (cytoplasm)
   Genes: HH_RS07310
   MetaNetX MNXR1430

6. lysine decarboxylase, EC 4.1.1.18
   H+ + L-lysine => 1,5-Diaminopentane + CO2  (cytoplasm)
   Genes: HH_RS05965
   MetaNetX MNXR3346

Genes: HH_RS07310, HH_RS08220, HH_RS05965, HH_RS08710, HH_RS03570